# Histidine metabolism - Arthrobacter koreensis
KEGG pathway ako00340
Organism: Arthrobacter koreensis (Prokaryotes > Bacteria > Actinomycetota > Arthrobacter)
Derived from the reference map by orthology, which does not show that the pathway is active here.
Only part of this genome's gene assignments is listed here.
Class: Metabolism > Amino acid metabolism

## Histidine biosynthesis, PRPP => histidine (module M00026, complete in this genome)
Step 1: 5-Phospho-alpha-D-ribose 1-diphosphate <=> 1-(5-Phospho-D-ribosyl)-ATP. 1-(5-Phospho-D-ribosyl)-ATP + Diphosphate <=> ATP + 5-Phospho-alpha-D-ribose 1-diphosphate (R01071, EC 2.4.2.17). Catalysed by ATP phosphoribosyltransferase: hisG (N9A08_07400).
Step 2: 1-(5-Phospho-D-ribosyl)-ATP => Phosphoribosyl-AMP. Reaction R04035.
Step 3: Phosphoribosyl-AMP => 5-(5-Phospho-D-ribosylaminoformimino)-1-(5-phosphoribosyl)-imidazole-4-carboxamide. Phosphoribosyl-AMP + H2O <=> 5-(5-Phospho-D-ribosylaminoformimino)-1-(5-phosphoribosyl)-imidazole-4-carboxamide (R04037, EC 3.5.4.19). Catalysed by phosphoribosyl-AMP cyclohydrolase: hisI (N9A08_07415).
Step 4: 5-(5-Phospho-D-ribosylaminoformimino)-1-(5-phosphoribosyl)-imidazole-4-carboxamide <=> N-(5'-Phospho-D-1'-ribulosylformimino)-5-amino-1-(5''-phospho-D-ribosyl)-4-imidazolecarboxamide (R04640, EC 5.3.1.16). Catalysed by phosphoribosyl isomerase A: priA (N9A08_06165).
Step 5: N-(5'-Phospho-D-1'-ribulosylformimino)-5-amino-1-(5''-phospho-D-ribosyl)-4-imidazolecarboxamide => D-erythro-1-(Imidazol-4-yl)glycerol 3-phosphate. N-(5'-Phospho-D-1'-ribulosylformimino)-5-amino-1-(5''-phospho-D-ribosyl)-4-imidazolecarboxamide + L-Glutamine <=> D-erythro-1-(Imidazol-4-yl)glycerol 3-phosphate + 1-(5'-Phosphoribosyl)-5-amino-4-imidazolecarboxamide + L-Glutamate (R04558, EC 4.3.2.10). Catalysed by imidazole glycerol-phosphate synthase subunit HisF: hisF (N9A08_07405); imidazole glycerol-phosphate synthase subunit HisH: hisH (N9A08_06155).
Step 6: D-erythro-1-(Imidazol-4-yl)glycerol 3-phosphate => 3-(Imidazol-4-yl)-2-oxopropyl phosphate. D-erythro-1-(Imidazol-4-yl)glycerol 3-phosphate <=> 3-(Imidazol-4-yl)-2-oxopropyl phosphate + H2O (R03457, EC 4.2.1.19). Catalysed by imidazoleglycerol-phosphate dehydratase: hisB (N9A08_06150).
Step 7: 3-(Imidazol-4-yl)-2-oxopropyl phosphate <=> L-Histidinol phosphate. Reaction R03243.
Step 8: L-Histidinol phosphate => L-Histidinol. L-Histidinol phosphate + H2O <=> L-Histidinol + Orthophosphate (R03013, EC 3.1.3.15). Catalysed by histidinol-phosphatase: hisN (N9A08_10915).
Step 9: L-Histidinol => L-Histidinal. L-Histidinol + NAD+ <=> L-Histidinal + NADH + H+ (R03012, EC 1.1.1.23). Catalysed by histidinol dehydrogenase: hisD (N9A08_06720).
Step 10: L-Histidinal => L-Histidine. L-Histidinal + H2O + NAD+ <=> L-Histidine + NADH + H+ (R01163, EC 1.1.1.23). Catalysed by histidinol dehydrogenase: hisD.

## Further reactions
* L-Histidine => Urocanate. L-Histidine <=> Urocanate + Ammonia (R01168, EC 4.3.1.3). Catalysed by histidine ammonia-lyase: hutH (N9A08_05575).

## Modules complete in this genome
* Histidine biosynthesis, PRPP => histidine (M00026)
